Fatty acids biosynthesis in Cloacibacillus porcorum CL-84 T

Genome GCF_001701045.1 (Synergistota); 8 of 15 orthologous groups present.

- FabD, Malonyl CoA-acyl carrier protein transacylase (COG0331; EC 2.3.1.39): BED41_RS06180 (WP_066744122.1, 317 aa)
- FabH, 3-oxoacyl-[acyl-carrier-protein] synthase III (COG0332; EC 2.3.1.41;EC 2.3.1.180): BED41_RS06170 (WP_066744118.1, 322 aa), BED41_RS09405 (WP_066745237.1, 333 aa)
- FabG, 3-oxoacyl-[acyl-carrier-protein] reductase (COG1028; EC 1.1.1.100): BED41_RS00875 (WP_066741880.1, 255 aa), BED41_RS01565 (WP_066742202.1, 256 aa), BED41_RS04325 (WP_066743455.1, 249 aa), BED41_RS04965 (WP_066743685.1, 173 aa), BED41_RS06185 (WP_066744124.1, 245 aa), BED41_RS08700 (WP_066744925.1, 267 aa), BED41_RS09415 (WP_066745242.1, 254 aa), BED41_RS10750 (WP_066745913.1, 250 aa), BED41_RS10770 (WP_066745921.1, 260 aa), BED41_RS15695 (WP_066748501.1, 259 aa)
- FabA, 3-hydroxymyristoyl/3-hydroxydecanoyl-[acyl carrier protein] dehydratase (COG0764; EC 4.2.1.59): BED41_RS08240 (WP_066744773.1, 155 aa)
- FabB, 3-oxoacyl-[acyl-carrier-protein] synthase (COG0304; EC 2.3.1.41): BED41_RS06195 (WP_084002285.1, 418 aa)
- PaaJ, Acetyl-CoA acetyltransferase (COG0183; EC 2.3.1.9): BED41_RS01560 (WP_066742198.1, 396 aa), BED41_RS10190 (WP_066745622.1, 394 aa)
- CaiD, Enoyl-CoA hydratase/carnithine racemase (COG1024; EC 4.2.1.17;EC 4.2.1.149): BED41_RS02945 (WP_066742910.1, 259 aa), BED41_RS06505 (WP_066744224.1, 261 aa)
- AcpP, Acyl carrier protein (COG0236): BED41_RS06190 (WP_008711266.1, 83 aa)
Not found in this genome: AccA (COG0825), AccB (COG0511), AccC (COG0439), AccD (COG0777), FabI (COG0623), FadB (COG1250), CaiA (COG1960)
